Urea cycle in Rhodobacter capsulatus SB 1003

Class: Nitrogen metabolism. Proteins placed by automatic annotation (unreviewed entries).

Sub-pathway: L-ornithine and urea from L-arginine
Step 1 of 1: arginase (EC 3.5.3.1). Genes: arcA (RCAP_rcc02114, D5AV62)
  L-arginine + H2O = urea + L-ornithine [RHEA:20569]
